One subsystem of KBase model GCF_000020065.1, a genome-scale metabolic model of Metamycoplasma arthritidis 158L3-1: 4 reactions.
The model file names no subsystems; reactions are grouped by the subsystem or pathway that their identifiers have in BiGG, VMH, KEGG or MetaCyc, so a group may be only a fragment of its pathway.

1. N-Acetyl-D-glucosamine-6-phosphate amidohydrolase, EC 3.5.1.25
   Acetate + D-Glucosamine phosphate => H2O + N-Acetyl-D-glucosamine 6-phosphate  (cytosol)
   KEGG R02059

2. ATP:N-acetyl-D-glucosamine 6-phosphotransferase, EC 2.7.1.59
   ADP + H+ + N-Acetyl-D-glucosamine 6-phosphate => ATP + N-Acetyl-D-glucosamine  (cytosol)
   KEGG R01201

3. Phosphoenolpyruvate:UDP-N-acetyl-D-glucosamine 1-carboxyvinyl-transferase, EC 2.5.1.7
   UDP-N-acetylglucosamine + Phosphoenolpyruvate => Phosphate + UDP-N-acetylglucosamine enolpyruvate  (cytosol)
   KEGG R00660

4. UDP-N-acetylmuramate:NADP+ oxidoreductase, EC 1.1.1.158, 1.3.1.98
   NADPH + H+ + UDP-N-acetylglucosamine enolpyruvate => NADP + UDP-MurNAc  (cytosol)
   KEGG R03192

Subsystem: Amino sugar and nucleotide sugar metabolism